Membrane bioenergetics in Rhizobium arenae MIM27
Subsystem of EMBL GEMs Rhizobium arenae MIM27, a genome-scale metabolic model of Rhizobium arenae MIM27. It holds 3 reactions and 1 gene.
The model file names no subsystems; reactions are grouped by the subsystem or pathway that their identifiers have in BiGG, VMH, KEGG or MetaCyc, so a group may be only a fragment of its pathway.

1. FMN reductase  NADPH dependent (FMNRy)
   FMN + H+ + NADPH => NADP+ + Flavin mononucleotide reduced  (cytosol)

2. NADH dehydrogenase  Menaquinone 7  no proton (NADH4)
   H+ + NADH + Menaquinone 7 => NAD+ + Menaquinol 7  (cytosol)
   Genes: WP_075293022.1

3. Nitrate reductase (NTR3B)
   2 H+ [cytosol] + Nitrate [cytosol] + Menaquinol 7 [cytosol] => H2O [cytosol] + Nitrite [cytosol] + 2 H+ [extracellular space] + Menaquinone 7 [cytosol]